Organism: Oryza sativa Kitaake
Source: MapMan bin assignment (PLAZA 5.0)

Replication host factor (5):
OsKitaake02g289000, OsKitaake03g018100, OsKitaake03g232600, OsKitaake07g001800, OsKitaake10g174300

Replication host factor (1):
OsKitaake11g167680

Replication host factor (1):
OsKitaake02g123700

Small GTPase (2):
OsKitaake02g322300, OsKitaake03g077400

MapMan bin: External stimuli response > virus > tobamovirus multiplication
Identifier: 26.11.2
Parent bin: External stimuli response > virus
Child terms with annotated genes: External stimuli response > virus > tobamovirus multiplication > replication host factor (TOM1) (5); External stimuli response > virus > tobamovirus multiplication > replication host factor (TOM2A) (1); External stimuli response > virus > tobamovirus multiplication > replication host factor (TOM2B) (1); External stimuli response > virus > tobamovirus multiplication > small GTPase (ARL8) (2)
